AGORA2 Bacillus atrophaeus Detrick 3: Ascorbate and aldarate metabolism
Organism: Bacillus atrophaeus Detrick 3
5 reactions and 10 genes.

1. galactarate dehydratase, EC 4.2.1.42
   D-Galactarate → 5-Dehydro-4-deoxy-D-glucarate + Water  (cytosol)
   Genes: BATRDET3_RS14080 or (BATRDET3_RS10860 or BATRDET3_RS06030 or WP_003326452.1)

2. 5-Dehydro-4-deoxy-D-glucarate hydro-lyase (decarboxylating), irreversible
   5-Dehydro-4-deoxy-D-glucarate + proton → 2,5-Dioxopentanoate + Carbon dioxide + Water  (cytosol)
   Genes: BATRDET3_RS14105 or WP_003327960.1

3. glucarate dehydratase, EC 4.2.1.40
   D-glucarate(2-) → 5-Dehydro-4-deoxy-D-glucarate + Water  (cytosol)
   Genes: (BATRDET3_RS14090 or WP_003327964.1) or WP_003326210.1

4. D-glucarate hydro-lyase, EC 4.2.1.40
   D-glucarate(2-) → 2-Dehydro-3-deoxy-D-glucarate + Water  (cytosol)
   Genes: (BATRDET3_RS14090 or WP_003327964.1) or WP_003326210.1

5. L-Gulono-1,4-lactone lactonohydrolase
   L-gulono-1,4-lactone + Water ⇌ L-gulonate + proton  (cytosol)
   Genes: pth [WP_003328579.1]

Genes: BATRDET3_RS14105, WP_003327960.1, BATRDET3_RS14080, BATRDET3_RS10860, BATRDET3_RS06030, WP_003326452.1, BATRDET3_RS14090, WP_003327964.1, WP_003326210.1, pth